A KEGG organism pathway
Organism: Methanogenic archaeon ISO4-H5 (Prokaryotes > Archaea > Thermoplasmatota > unclassified Thermoplasmata)
Derived from the reference map by orthology, which does not show that the pathway is active here.

[Reaction sequence 1]
(1) L-Aspartate => 4-Phospho-L-aspartate. ATP + L-Aspartate <=> ADP + 4-Phospho-L-aspartate (R00480, EC 2.7.2.4). Catalysed by aspartate kinase: AR505_0160.
(2) 4-Phospho-L-aspartate => L-Aspartate 4-semialdehyde. L-Aspartate 4-semialdehyde + Orthophosphate + NADP+ <=> 4-Phospho-L-aspartate + NADPH + H+ (R02291, EC 1.2.1.11). Catalysed by aspartate-semialdehyde dehydrogenase: AR505_0491.
(3) L-Aspartate 4-semialdehyde <=> L-Homoserine. L-Homoserine + NAD+ <=> L-Aspartate 4-semialdehyde + NADH + H+ (R01773, EC 1.1.1.3). Catalysed by homoserine dehydrogenase: AR505_0293. Alternatively: L-Homoserine + NADP+ <=> L-Aspartate 4-semialdehyde + NADPH + H+ (R01775, EC 1.1.1.3). Catalysed by homoserine dehydrogenase: AR505_0293.
(4) L-Homoserine => O-Phospho-L-homoserine. ATP + L-Homoserine <=> ADP + O-Phospho-L-homoserine (R01771, EC 2.7.1.39). Catalysed by homoserine kinase: AR505_0610.
(5) O-Phospho-L-homoserine => L-Threonine. O-Phospho-L-homoserine + H2O <=> L-Threonine + Orthophosphate (R01466, EC 4.2.3.1). Catalysed by threonine synthase: AR505_0611.

[Reaction sequence 2 (genes listed for only part of it)]
(1) 3-Phospho-D-glycerate <=> 3-Phosphonooxypyruvate. 3-Phospho-D-glycerate + NAD+ <=> 3-Phosphonooxypyruvate + NADH + H+ (R01513, EC 1.1.1.95). Catalysed by D-3-phosphoglycerate dehydrogenase / 2-oxoglutarate reductase: AR505_1664.
(2) 3-Phosphonooxypyruvate <=> O-Phospho-L-serine. Reaction R04173. No gene is listed for this step.
(3) O-Phospho-L-serine => L-Serine. O-Phospho-L-serine + H2O <=> L-Serine + Orthophosphate (R00582, EC 3.1.3.3). Catalysed by phosphoserine phosphatase: AR505_0073.

[Further reactions]
  L-Aspartate 4-semialdehyde => L-2,4-Diaminobutanoate. L-Glutamate + L-Aspartate 4-semialdehyde <=> 2-Oxoglutarate + L-2,4-Diaminobutanoate (R06977, EC 2.6.1.76). Catalysed by diaminobutyrate-2-oxoglutarate transaminase: AR505_1465.
  L-2,4-Diaminobutanoate => 1,3-Diaminopropane. L-2,4-Diaminobutanoate <=> 1,3-Diaminopropane + CO2 (R07650, EC 4.1.1.86). Catalysed by L-2,4-diaminobutyrate decarboxylase: AR505_1464.
  L-Serine => L-Tryptophan. L-Serine + Indoleglycerol phosphate <=> L-Tryptophan + D-Glyceraldehyde 3-phosphate + H2O (R02722, EC 4.2.1.20). Catalysed by tryptophan synthase alpha chain: AR505_1164; tryptophan synthase beta chain: AR505_1163.
  2-Phospho-D-glycerate <=> 3-Phospho-D-glycerate (R01518, EC 5.4.2.11, 5.4.2.12). Catalysed by 2,3-bisphosphoglycerate-dependent phosphoglycerate mutase: AR505_0942; 2,3-bisphosphoglycerate-independent phosphoglycerate mutase: AR505_0474.

Name of this pathway: Glycine, serine and threonine metabolism - Methanogenic archaeon ISO4-H5
KEGG pathway marc00260
Class: Metabolism > Amino acid metabolism

[Modules complete in this genome]
  Threonine biosynthesis, aspartate => homoserine => threonine (M00018)
